A KEGG organism pathway
Organism: Butyricimonas faecalis (Prokaryotes > Bacteria > Bacteroidota > Butyricimonas)
Projected from a reference pathway through KEGG orthologs, so not all of it need apply to this organism.

Reactions:
- L-Serine => O-Acetyl-L-serine. L-Serine + Acetyl-CoA <=> O-Acetyl-L-serine + CoA (R00586, EC 2.3.1.30). Catalysed by serine O-acetyltransferase: D8S85_03815, D8S85_16540.
- 3'-Phosphoadenylyl sulfate => Adenylyl sulfate. 3'-Phosphoadenylyl sulfate + H2O <=> Adenylyl sulfate + Orthophosphate (R00508, EC 3.1.3.7). Catalysed by bifunctional oligoribonuclease and PAP phosphatase NrnA: D8S85_02500.

This pathway is Sulfur metabolism - Butyricimonas faecalis.
KEGG pathway buy00920
Class: Metabolism > Energy metabolism

Sulfur is an essential element for life and the metabolism of organic sulfur compounds plays an important role in the global sulfur cycle. Sulfur occurs in various oxidation states ranging from +6 in sulfate to -2 in sulfide (H2S). Sulfate reduction can occur in both an energy consuming assimilatory pathway and an energy producing dissimilatory pathway. The assimilatory pathway, which is found in a wide range of organisms, produces reduced sulfur compounds for the biosynthesis of S-containing amino acids and does not lead to direct excretion of sulfide. In the dissimilatory pathway, which is restricted to obligatory anaerobic bacterial and archaeal lineages, sulfate (or sulfur) is the terminal electron acceptor of the respiratory chain producing large quantities of inorganic sulfide. Both pathways start from the activation of sulfate by reaction with ATP to form adenylyl sulfate (APS). In the assimilatory pathway APS is converted to 3'-phosphoadenylyl sulfate (PAPS) and then reduced to sulfite, and sulfite is further reduced to sulfide by the assimilatory sulfite reductase. In the dissimilatory pathway APS is directly reduced to sulfite, and sulfite is further reduced to sulfide by the dissimilatory sulfite reductase. The capacity for oxidation of sulfur is quite widespread among bacteria and archaea, comprising phototrophs and chemolithoautotrophs. The SOX (sulfur-oxidation) system is a well-known sulfur oxidation pathway and is found in both photosynthetic and non-photosynthetic sulfur-oxidizing bacteria. Green sulfur bacteria and purple sulfur bacteria carry out anoxygenic photosynthesis with reduced sulfur compounds such as sulfide and elemental sulfur, as well as thiosulfate (in some species with the SOX system), as the electron donor for photoautotrophic growth. In some chemolithoautotrophic sulfur oxidizers (such as Thiobacillus denitrificans), it has been suggested that dissimilatory sulfur reduction enzymes operate in the reverse direction, forming a sulfur oxidation pathway from sulfite to APS and then to sulfate.
